# Alanine, aspartate and glutamate metabolism - Microbacterium albipurpureum
KEGG pathway malp00250
Organism: Microbacterium albipurpureum (Prokaryotes > Bacteria > Actinomycetota > Microbacterium)
The steps and any description are KEGG's general ones. This genome's genes are matched to them by orthology.
Class: Metabolism > Amino acid metabolism

GABA (gamma-Aminobutyrate) shunt (module M00027, complete in this genome)
(1) L-Glutamate => 4-Aminobutanoate. L-Glutamate <=> 4-Aminobutanoate + CO2 (R00261, EC 4.1.1.15). Catalysed by glutamate decarboxylase: QSU92_09535.
(2) 4-Aminobutanoate <=> Succinate semialdehyde. 4-Aminobutanoate + 2-Oxoglutarate <=> Succinate semialdehyde + L-Glutamate (R01648, EC 2.6.1.19). Catalysed by 4-aminobutyrate aminotransferase / (S)-3-amino-2-methylpropionate transaminase / 5-aminovalerate transaminase: gabT (QSU92_04120).
(3) Succinate semialdehyde => Succinate. Succinate semialdehyde + NAD+ + H2O <=> Succinate + NADH + H+ (R00713, EC 1.2.1.16). Catalysed by succinate-semialdehyde dehydrogenase / glutarate-semialdehyde dehydrogenase: QSU92_03875, QSU92_04100, QSU92_06970, QSU92_13830. Alternatively: Succinate semialdehyde + NADP+ + H2O <=> Succinate + NADPH + H+ (R00714, EC 1.2.1.16, 1.2.1.79). Catalysed by succinate-semialdehyde dehydrogenase / glutarate-semialdehyde dehydrogenase: QSU92_03875, QSU92_04100, QSU92_06970, QSU92_13830.

Further reactions
  L-Glutamate <=> Ammonia + 2-Oxoglutarate. L-Glutamate + NADP+ + H2O <=> 2-Oxoglutarate + Ammonia + NADPH + H+ (R00248, EC 1.4.1.13). Catalysed by glutamate synthase (NADPH) large chain: gltB (QSU92_17110); glutamate synthase (NADPH) small chain: QSU92_17115.
  L-Glutamine + 2-Oxoglutarate => L-Glutamate. 2 L-Glutamate + NADP+ <=> L-Glutamine + 2-Oxoglutarate + NADPH + H+ (R00114, EC 1.4.1.13). Catalysed by glutamate synthase (NADPH) large chain: gltB; glutamate synthase (NADPH) small chain: QSU92_17115.
  L-Glutamate => L-Glutamine. ATP + L-Glutamate + Ammonia <=> ADP + Orthophosphate + L-Glutamine (R00253, EC 6.3.1.2). Catalysed by glutamine synthetase: QSU92_07855, glnA (QSU92_17265), glnA (QSU92_17300).
  L-Glutamine => Ammonia + L-Glutamate. L-Glutamine + H2O <=> L-Glutamate + Ammonia (R00256, EC 3.5.1.2, 6.3.5.5). Catalysed by glutaminase: glsA (QSU92_04630); carbamoyl-phosphate synthase large subunit: carB (QSU92_16980); carbamoyl-phosphate synthase small subunit: carA (QSU92_16975); phosphoribosylformylglycinamidine synthase subunit PurQ / glutaminase: purQ (QSU92_08465).
  L-Glutamine => Carbamoyl phosphate. 2 ATP + L-Glutamine + HCO3- + H2O <=> 2 ADP + Orthophosphate + L-Glutamate + Carbamoyl phosphate (R00575, EC 6.3.5.5). Catalysed by carbamoyl-phosphate synthase large subunit: carB; carbamoyl-phosphate synthase small subunit: carA.
  L-Glutamine => D-Glucosamine 6-phosphate. L-Glutamine + D-Fructose 6-phosphate <=> L-Glutamate + D-Glucosamine 6-phosphate (R00768, EC 2.6.1.16). Catalysed by glutamine---fructose-6-phosphate transaminase (isomerizing): glmS (QSU92_12700).
  (S)-1-Pyrroline-5-carboxylate <=> L-Glutamate. (S)-1-Pyrroline-5-carboxylate + NAD+ + 2 H2O <=> L-Glutamate + NADH + H+ (R00707, EC 1.2.1.88). Catalysed by RHH-type transcriptional regulator, proline utilization regulon repressor / proline dehydrogenase / delta 1-pyrroline-5-carboxylate dehydrogenase: QSU92_06015.
  (S)-1-Pyrroline-5-carboxylate <=> L-Glutamate. (S)-1-Pyrroline-5-carboxylate + NADP+ + 2 H2O <=> L-Glutamate + NADPH + H+ (R00708, EC 1.2.1.88). Catalysed by RHH-type transcriptional regulator, proline utilization regulon repressor / proline dehydrogenase / delta 1-pyrroline-5-carboxylate dehydrogenase: QSU92_06015.
  L-Alanine <=> Pyruvate. L-Alanine + 2-Oxoglutarate <=> Pyruvate + L-Glutamate (R00258, EC 2.6.1.2). Catalysed by alanine-synthesizing transaminase: QSU92_14470.
  Pyruvate => L-Alanine. L-Alanine + NAD+ + H2O <=> Pyruvate + Ammonia + NADH + H+ (R00396, EC 1.4.1.1). Catalysed by alanine dehydrogenase: ald (QSU92_04095).
  L-Aspartate <=> Oxaloacetate. L-Aspartate + 2-Oxoglutarate <=> Oxaloacetate + L-Glutamate (R00355, EC 2.6.1.1). Catalysed by aspartate aminotransferase: QSU92_04005, QSU92_04150.
  L-Aspartate => Oxaloacetate. L-Aspartate + H2O + Oxygen <=> Oxaloacetate + Ammonia + Hydrogen peroxide (R00357, EC 1.4.3.16). Catalysed by L-aspartate oxidase: nadB (QSU92_01725).
  L-Aspartate => Fumarate. L-Aspartate <=> Fumarate + Ammonia (R00490, EC 4.3.1.1). Catalysed by aspartate ammonia-lyase: QSU92_15125.
  L-Aspartate => N6-(1,2-Dicarboxyethyl)-AMP. GTP + IMP + L-Aspartate <=> GDP + Orthophosphate + N6-(1,2-Dicarboxyethyl)-AMP (R01135, EC 6.3.4.4). Catalysed by adenylosuccinate synthase: QSU92_09055.
  N6-(1,2-Dicarboxyethyl)-AMP => Fumarate. N6-(1,2-Dicarboxyethyl)-AMP <=> Fumarate + AMP (R01083, EC 4.3.2.2). Catalysed by adenylosuccinate lyase: purB (QSU92_09780).
  L-Aspartate => N-Carbamoyl-L-aspartate. Carbamoyl phosphate + L-Aspartate <=> Orthophosphate + N-Carbamoyl-L-aspartate (R01397, EC 2.1.3.2). Catalysed by aspartate carbamoyltransferase catalytic subunit: QSU92_16960.
  L-Aspartate => N-(L-Arginino)succinate. ATP + L-Citrulline + L-Aspartate <=> AMP + Diphosphate + N-(L-Arginino)succinate (R01954, EC 6.3.4.5). Catalysed by argininosuccinate synthase: argG (QSU92_09065).
  N-(L-Arginino)succinate => Fumarate. N-(L-Arginino)succinate <=> Fumarate + L-Arginine (R01086, EC 4.3.2.1). Catalysed by argininosuccinate lyase: argH (QSU92_15505).

Modules complete in this genome
  GABA (gamma-Aminobutyrate) shunt (M00027)
